Organism: Brassica rapa

Inferred computationally, by protein orthology, from the curated rice pathway; names of forms and residue numbers follow that pathway's proteins.

Steps in order:

(1) pantoyl lactone+beta-alanine->pantothenate
Equation: pantoyl lactone + b-Ala → PanK
Location: cytosol
Catalyst: A06p046980.1_BraROA, pantoate-beta-alanine ligase activity (EC 6.3.2.1)
Where:
  pantoyl lactone = (R)-pantolactone
  b-Ala = beta-alanine zwitterion
  PanK = (R)-pantothenate
Leads to: step 2

(2) Pantothenate kinase
Equation: PanK + ATP → ADP + PPanK
Location: cytosol
Catalyst: Pantothenate kinase.
Where:
  PPanK = (R)-4'-phosphonatopantothenate(3-)
  Pantothenate kinase. = any of Homologues of pantothenate kinase 4 (LOC_OS06G21980.1), Homologues of pantothenate kinase (LOC_OS09G36270.1), Homologues of pantothenate kinase (LOC_OS09G32820.1)
  Homologues of pantothenate kinase 4 (LOC_OS06G21980.1) = any of A01p003380.1_BraROA, A06p041730.1_BraROA
  Homologues of pantothenate kinase (LOC_OS09G36270.1) = any of A01p006400.1_BraROA, A08p025410.1_BraROA
  Homologues of pantothenate kinase (LOC_OS09G32820.1) = any of A04p018960.1_BraROA, A02p050180.1_BraROA, A06p050020.1_BraROA
Follows, from another pathway: Pantoate--beta-alanine ligase

Members (8): A01p003380.1_BraROA, A01p006400.1_BraROA, A02p050180.1_BraROA, A04p018960.1_BraROA, A06p041730.1_BraROA, A06p046980.1_BraROA, A06p050020.1_BraROA, A08p025410.1_BraROA

These steps make up the pathway: Pantothenate and coenzyme A biosynthesis III
Plant Reactome R-BRA-1119394

Part of: Cofactor biosyntheses